Clusters of the STRING functional association network
Organism: Sinorhizobium americanum
Each line gives the genes, then the name.

APG89362.1 (Periplasmic binding protein/LacI transcriptional regulator); rbsA (Ribose import ATP-binding protein RbsA); rbsC (Ribose transport system permease RbsC); rbsC-4 (Ribose transport system permease RbsC); rbsA-4 (Ribose import ATP-binding protein RbsA); rbsB (Ribose transport system substrate-binding protein); APG91403.1 (LacI family transcriptional regulator); xylH (Xylose transport system permease protein XylH); araG (L-arabinose transport ATP-binding protein AraG); chvE (Multiple sugar-binding periplasmic receptor ChvE); APG92034.1 (Xylose operon repressor); xylF (D-xylose-binding periplasmic protein XylF); xylH-2 (Xylose transport system permease protein XylH); rbsA-5 (Ribose import ATP-binding protein RbsA) -> Mixed, incl. Pentose transmembrane transport, and Periplasmic binding protein domain
APG89362.1 (Periplasmic binding protein/LacI transcriptional regulator); rbsA (Ribose import ATP-binding protein RbsA); rbsC (Ribose transport system permease RbsC); rbsC-4 (Ribose transport system permease RbsC); rbsA-4 (Ribose import ATP-binding protein RbsA); rbsB (Ribose transport system substrate-binding protein) -> D-ribose transmembrane transport, and Periplasmic binding protein domain
xylH (Xylose transport system permease protein XylH); araG (L-arabinose transport ATP-binding protein AraG); chvE (Multiple sugar-binding periplasmic receptor ChvE); APG92034.1 (Xylose operon repressor); xylF (D-xylose-binding periplasmic protein XylF); xylH-2 (Xylose transport system permease protein XylH); rbsA-5 (Ribose import ATP-binding protein RbsA) -> Mixed, incl. Monosaccharide binding, and Pentose transmembrane transport
APG89808.1 (RbsD/FucU transport protein); APG89809.1 (ROK family protein); APG89810.1 (Periplasmic binding protein/LacI transcriptionalregulator); rbsC-2 (Ribose transport system permease RbsC); rbsA-2 (Ribose import ATP-binding protein RbsA); frcK (Fructose transport system kinase) -> Mixed, incl. MarR family, and Phosphoribulokinase/uridine kinase
APG89952.1 (Hypothetical protein); APG89953.1 (aminoacyl-tRNA synthetase); APG89954.1 (Hypothetical protein); APG89955.1 (Transglycosylase); APG89956.1 (L-rhamnose isomerase); APG89957.1 (Short chain dehydrogenase); ulaR (HTH-type transcriptional regulator UlaR); lsrB (Autoinducer 2-binding protein LsrB); rbsA-3 (Ribose import ATP-binding protein RbsA); rhaP (ABC transporter monosaccharide permease); rbsC-3 (Ribose transport system permease RbsC); rhaM (L-rhamnose mutarotase RhaM); APG89964.1 (Carbohydrate kinase contains FGGY family domain); APG89965.1 (Hypothetical protein) -> Mostly uncharacterized, incl. Xylose isomerase activity, and Rhamnose metabolic process
lsrB (Autoinducer 2-binding protein LsrB); rbsA-3 (Ribose import ATP-binding protein RbsA); rhaP (ABC transporter monosaccharide permease); rbsC-3 (Ribose transport system permease RbsC); rhaM (L-rhamnose mutarotase RhaM); APG89964.1 (Carbohydrate kinase contains FGGY family domain) -> Mixed, incl. Rhamnose metabolic process, and D-ribose transmembrane transport
APG89359.1 (HTH-type transcriptional regulator YjjM); garD (D-galactarate dehydratase GarD); APG89361.1 (Aldo/keto reductase); APG89365.1 (Zinc-type alcohol dehydrogenase protein); APG89366.1 (Amidohydrolase 2); APG90061.1 (GntR family transcriptional regulator); APG90104.1 (Fumarylacetoacetate hydrolase family protein); APG90179.1 (Gluconolactonase); dgoA (2-dehydro-3-deoxy-6-phosphogalactonate aldolase); dgoK (2-dehydro-3-deoxygalactonokinase); bacC (Bacilysin biosynthesis oxidoreductase BacC); kdgR (Transcriptional regulator KdgR); APG90298.1 (Phosphoglycolate phosphatase); APG90299.1 (GntR family transcriptional regulator); APG90300.1 (Substrate-specific component BioY of biotin ECF transporter); gal (Galactose 1-dehydrogenase Gal); APG90903.1 (GntR family transcriptional regulator); APG91021.1 (HTH-type transcriptional regulator YieP); APG91327.1 (Dehydrogenase/oxidoreductase); APG91329.1 (Transcriptional regulator, GntR family); ald-2 (Aldehyde dehydrogenase YcbD); gguC (Sugar transport protein GguC); APG92026.1 (Hypothetical protein); APG92149.1 (Hypothetical protein); lutR (HTH-type transcriptional regulator LutR); mdeA-2 (Methionine gamma-lyase MdeA); galM (Aldose 1-epimerase) -> Mixed, incl. GntR, C-terminal, and Galactose metabolism
APG89359.1 (HTH-type transcriptional regulator YjjM); garD (D-galactarate dehydratase GarD); APG89361.1 (Aldo/keto reductase); APG89365.1 (Zinc-type alcohol dehydrogenase protein); APG89366.1 (Amidohydrolase 2); APG90179.1 (Gluconolactonase); dgoA (2-dehydro-3-deoxy-6-phosphogalactonate aldolase); dgoK (2-dehydro-3-deoxygalactonokinase); bacC (Bacilysin biosynthesis oxidoreductase BacC); kdgR (Transcriptional regulator KdgR); gal (Galactose 1-dehydrogenase Gal); galM (Aldose 1-epimerase) -> Mixed, incl. Galactose metabolism, and Lignin catabolic process
APG90179.1 (Gluconolactonase); dgoA (2-dehydro-3-deoxy-6-phosphogalactonate aldolase); dgoK (2-dehydro-3-deoxygalactonokinase); bacC (Bacilysin biosynthesis oxidoreductase BacC); kdgR (Transcriptional regulator KdgR); gal (Galactose 1-dehydrogenase Gal); galM (Aldose 1-epimerase) -> Galactose metabolism, and Lactone biosynthetic process
APG89359.1 (HTH-type transcriptional regulator YjjM); garD (D-galactarate dehydratase GarD); APG89361.1 (Aldo/keto reductase); APG89365.1 (Zinc-type alcohol dehydrogenase protein); APG89366.1 (Amidohydrolase 2) -> Mixed, incl. Lignin catabolic process, and L-threonine catabolic process to glycine
APG90061.1 (GntR family transcriptional regulator); APG90298.1 (Phosphoglycolate phosphatase); APG90299.1 (GntR family transcriptional regulator); APG90300.1 (Substrate-specific component BioY of biotin ECF transporter); APG90903.1 (GntR family transcriptional regulator); APG91021.1 (HTH-type transcriptional regulator YieP); APG91327.1 (Dehydrogenase/oxidoreductase); APG91329.1 (Transcriptional regulator, GntR family); APG92149.1 (Hypothetical protein); lutR (HTH-type transcriptional regulator LutR); mdeA-2 (Methionine gamma-lyase MdeA) -> GntR, C-terminal, and Haloacid dehalogenase-like hydrolase
APG90061.1 (GntR family transcriptional regulator); APG90903.1 (GntR family transcriptional regulator); APG91021.1 (HTH-type transcriptional regulator YieP); APG91327.1 (Dehydrogenase/oxidoreductase); APG91329.1 (Transcriptional regulator, GntR family) -> GntR, C-terminal
uvrC (Excinuclease ABC subunit C); uvrA (Excinuclease ABC subunit A); uvrB (Excinuclease ABC subunit B); uvrD (DNA helicase II); ligA (NAD-dependent DNA ligase LigA) -> Nucleotide excision repair
smoK (ATP-binding transport protein SmoK); ugpB (Sn-glycerol 3-phosphate ABC transporter substrate-binding protein); ugpA (Sn-glycerol-3-phosphate transport system permease UgpA); ugpE (Sn-glycerol-3-phosphate transport system permease UgpE); ugpC (Sn-glycerol-3-phosphate import ATP-binding protein); APG89670.1 (Endonuclease/exonuclease/phosphatase); frk (Fructokinase Frk); APG89927.1 (Extracellular solute-binding protein); APG89928.1 (ABC transporter permease); araQ (L-arabinose transport system permease AraQ); aglE (Alpha-glucosides-binding periplasmic protein AglE); aglF (Alpha-glucoside transport system permease protein AglF); aglG (Alpha-glucoside transport system permease protein AglG); aglK (Alpha-glucoside transport ATP-binding protein AglK); APG90571.1 (Extracellular solute-binding protein); ugpE-2 (Sn-glycerol-3-phosphate transport system permease protein ugpE); amyD (Starch degradation products transport system permease protein AmyD); aglK-2 (Alpha-glucoside transport ATP-binding protein AglK); ugpC-2 (Sn-glycerol-3-phosphate import ATP-binding protein UgpC); APG91442.1 (ABC transporter permease); APG91443.1 (ABC transporter permease); APG91444.1 (Sugar-binding periplasmic protein); araB (Ribulokinase 2); APG92080.1 (Hydrolase family protein); mtlK (Mannitol 2-dehydrogenase MtlK); smoS (Sorbitol dehydrogenase); smoK-2 (ATP-binding transport protein SmoK); APG92084.1 (ABC transporter permease y4oR); APG92085.1 (ABC transporter permease y4oQ); APG92086.1 (Mannitol ABC transporter substrate-binding protein); lsrR (Transcriptional regulator LsrR); APG92154.1 (Sugar ABC transporter sugar-binding protein); APG92155.1 (ABC transporter permease); malG (Maltose transport system permease protein malG); malK (ABC transporter, ATP-binding protein,Maltose/maltodextrin import); mak (Fructokinase Mak); ugpC-3 (Sn-glycerol-3-phosphate import ATP-binding protein UgpC); malF (Trehalose/maltose transport system permease protein MalF); sugB (Trehalose transport system permease protein SugB); APG92717.1 (Glycerol-3-phosphate and glycerol transport protein); APG92718.1 (Glycerol-3-phosphate and glycerol ABC transporter, periplasmic solute-); APG92719.1 (Hypothetical protein); APG92933.1 (Sugar-binding periplasmic protein); APG92934.1 (ABC transporter permease); APG92935.1 (ABC transporter permease); ugpC-4 (Sn-glycerol-3-phosphate import ATP-binding protein UgpC) -> Mixed, incl. ABC-type transporter activity, and Bacterial extracellular solute-binding protein
ugpB (Sn-glycerol 3-phosphate ABC transporter substrate-binding protein); ugpA (Sn-glycerol-3-phosphate transport system permease UgpA); ugpE (Sn-glycerol-3-phosphate transport system permease UgpE); ugpC (Sn-glycerol-3-phosphate import ATP-binding protein); APG89670.1 (Endonuclease/exonuclease/phosphatase); APG89927.1 (Extracellular solute-binding protein); APG89928.1 (ABC transporter permease); araQ (L-arabinose transport system permease AraQ); aglE (Alpha-glucosides-binding periplasmic protein AglE); aglF (Alpha-glucoside transport system permease protein AglF); aglG (Alpha-glucoside transport system permease protein AglG); aglK (Alpha-glucoside transport ATP-binding protein AglK); APG90571.1 (Extracellular solute-binding protein); ugpE-2 (Sn-glycerol-3-phosphate transport system permease protein ugpE); amyD (Starch degradation products transport system permease protein AmyD); aglK-2 (Alpha-glucoside transport ATP-binding protein AglK); ugpC-2 (Sn-glycerol-3-phosphate import ATP-binding protein UgpC); APG91442.1 (ABC transporter permease); APG91443.1 (ABC transporter permease); APG91444.1 (Sugar-binding periplasmic protein); APG92154.1 (Sugar ABC transporter sugar-binding protein); APG92155.1 (ABC transporter permease); malG (Maltose transport system permease protein malG); malK (ABC transporter, ATP-binding protein,Maltose/maltodextrin import); ugpC-3 (Sn-glycerol-3-phosphate import ATP-binding protein UgpC); malF (Trehalose/maltose transport system permease protein MalF); sugB (Trehalose transport system permease protein SugB); APG92717.1 (Glycerol-3-phosphate and glycerol transport protein); APG92718.1 (Glycerol-3-phosphate and glycerol ABC transporter, periplasmic solute-); APG92719.1 (Hypothetical protein); APG92933.1 (Sugar-binding periplasmic protein); APG92934.1 (ABC transporter permease); APG92935.1 (ABC transporter permease); ugpC-4 (Sn-glycerol-3-phosphate import ATP-binding protein UgpC) -> ABC-type transporter activity, and Bacterial extracellular solute-binding protein
ugpB (Sn-glycerol 3-phosphate ABC transporter substrate-binding protein); ugpA (Sn-glycerol-3-phosphate transport system permease UgpA); ugpE (Sn-glycerol-3-phosphate transport system permease UgpE); ugpC (Sn-glycerol-3-phosphate import ATP-binding protein); APG89670.1 (Endonuclease/exonuclease/phosphatase); APG89927.1 (Extracellular solute-binding protein); APG89928.1 (ABC transporter permease); araQ (L-arabinose transport system permease AraQ); aglE (Alpha-glucosides-binding periplasmic protein AglE); aglF (Alpha-glucoside transport system permease protein AglF); aglG (Alpha-glucoside transport system permease protein AglG); aglK (Alpha-glucoside transport ATP-binding protein AglK); APG90571.1 (Extracellular solute-binding protein); ugpE-2 (Sn-glycerol-3-phosphate transport system permease protein ugpE); amyD (Starch degradation products transport system permease protein AmyD); aglK-2 (Alpha-glucoside transport ATP-binding protein AglK); ugpC-2 (Sn-glycerol-3-phosphate import ATP-binding protein UgpC); APG91442.1 (ABC transporter permease); APG91443.1 (ABC transporter permease); APG91444.1 (Sugar-binding periplasmic protein); APG92154.1 (Sugar ABC transporter sugar-binding protein); APG92155.1 (ABC transporter permease); malG (Maltose transport system permease protein malG); malK (ABC transporter, ATP-binding protein,Maltose/maltodextrin import); APG92933.1 (Sugar-binding periplasmic protein); APG92934.1 (ABC transporter permease); APG92935.1 (ABC transporter permease); ugpC-4 (Sn-glycerol-3-phosphate import ATP-binding protein UgpC) -> Mixed, incl. ABC transporter, maltose/maltodextrin import, MalK-like, and ABC-type carbohydrate transporter activity
APG89927.1 (Extracellular solute-binding protein); APG89928.1 (ABC transporter permease); araQ (L-arabinose transport system permease AraQ); APG90571.1 (Extracellular solute-binding protein); ugpE-2 (Sn-glycerol-3-phosphate transport system permease protein ugpE); amyD (Starch degradation products transport system permease protein AmyD); aglK-2 (Alpha-glucoside transport ATP-binding protein AglK); ugpC-2 (Sn-glycerol-3-phosphate import ATP-binding protein UgpC); APG91442.1 (ABC transporter permease); APG91443.1 (ABC transporter permease); APG91444.1 (Sugar-binding periplasmic protein); APG92154.1 (Sugar ABC transporter sugar-binding protein); APG92155.1 (ABC transporter permease); malG (Maltose transport system permease protein malG); malK (ABC transporter, ATP-binding protein,Maltose/maltodextrin import); APG92933.1 (Sugar-binding periplasmic protein); APG92934.1 (ABC transporter permease); APG92935.1 (ABC transporter permease); ugpC-4 (Sn-glycerol-3-phosphate import ATP-binding protein UgpC) -> Mixed, incl. ABC transporter, maltose/maltodextrin import, MalK-like, and ABC-type carbohydrate transporter activity
APG89927.1 (Extracellular solute-binding protein); APG89928.1 (ABC transporter permease); araQ (L-arabinose transport system permease AraQ); APG92154.1 (Sugar ABC transporter sugar-binding protein); APG92155.1 (ABC transporter permease); malG (Maltose transport system permease protein malG); malK (ABC transporter, ATP-binding protein,Maltose/maltodextrin import) -> Mixed, incl. Bacterial extracellular solute-binding protein, and MalK, OB fold domain
ugpC-2 (Sn-glycerol-3-phosphate import ATP-binding protein UgpC); APG91442.1 (ABC transporter permease); APG91443.1 (ABC transporter permease); APG91444.1 (Sugar-binding periplasmic protein); APG92933.1 (Sugar-binding periplasmic protein); APG92934.1 (ABC transporter permease); APG92935.1 (ABC transporter permease); ugpC-4 (Sn-glycerol-3-phosphate import ATP-binding protein UgpC) -> Mixed, incl. MalK, OB fold domain, and Bacterial extracellular solute-binding protein
ugpB (Sn-glycerol 3-phosphate ABC transporter substrate-binding protein); ugpA (Sn-glycerol-3-phosphate transport system permease UgpA); ugpE (Sn-glycerol-3-phosphate transport system permease UgpE); ugpC (Sn-glycerol-3-phosphate import ATP-binding protein); APG89670.1 (Endonuclease/exonuclease/phosphatase) -> glycerol-3-phosphate transmembrane transport, and Endonuclease/exonuclease/phosphatase superfamily
ugpC-3 (Sn-glycerol-3-phosphate import ATP-binding protein UgpC); malF (Trehalose/maltose transport system permease protein MalF); sugB (Trehalose transport system permease protein SugB); APG92717.1 (Glycerol-3-phosphate and glycerol transport protein); APG92718.1 (Glycerol-3-phosphate and glycerol ABC transporter, periplasmic solute-) -> Mixed, incl. ABC transporter, ferric cation import, FbpC, and Bacterial extracellular solute-binding protein
smoK (ATP-binding transport protein SmoK); frk (Fructokinase Frk); araB (Ribulokinase 2); APG92080.1 (Hydrolase family protein); mtlK (Mannitol 2-dehydrogenase MtlK); smoS (Sorbitol dehydrogenase); smoK-2 (ATP-binding transport protein SmoK); APG92084.1 (ABC transporter permease y4oR); APG92085.1 (ABC transporter permease y4oQ); APG92086.1 (Mannitol ABC transporter substrate-binding protein); lsrR (Transcriptional regulator LsrR); mak (Fructokinase Mak) -> Mixed, incl. Fructose and mannose metabolism, and Transport-associated OB, type 2
smoK (ATP-binding transport protein SmoK); smoK-2 (ATP-binding transport protein SmoK); APG92084.1 (ABC transporter permease y4oR); APG92085.1 (ABC transporter permease y4oQ); APG92086.1 (Mannitol ABC transporter substrate-binding protein) -> Transport-associated OB, type 2, and Bacterial extracellular solute-binding protein
APG89510.1 (Oxidoreductase, Gfo/Idh/MocA family); APG89511.1 (ABC transporter permease); APG89512.1 (ABC transporter permease YurN); APG89513.1 (Family 1 extracellular solute-binding protein); murQ (N-acetylmuramic acid 6-phosphate etherase MurQ); APG89515.1 (BadF/BadG/BcrA/BcrD type ATPase); APG89516.1 (HTH-type transcriptional repressor YvoA); glmS (Glucosamine--fructose-6-phosphate aminotransferase); nagA (N-acetylglucosamine-6-phosphate deacetylase NagA); nagK (N-acetyl-D-glucosamine kinase NagK); nagZ (Beta-hexosaminidase NagZ); APG91031.1 (Na+/Pi-cotransporter); glmU (Glucosamine-1-phosphate N-acetyltransferase); glmS-2 (Glucosamine--fructose-6-phosphate aminotransferase); APG91035.1 (Acetyltransferase); APG91036.1 (Transmembrane protein); anmK (anhydro-N-acetylmuramic acid kinase AnmK); glmM (Phosphoglucosamine mutase) -> Mixed, incl. Amino sugar and nucleotide sugar metabolism, and PhoU domain
APG89510.1 (Oxidoreductase, Gfo/Idh/MocA family); APG89511.1 (ABC transporter permease); APG89512.1 (ABC transporter permease YurN); APG89513.1 (Family 1 extracellular solute-binding protein); APG89515.1 (BadF/BadG/BcrA/BcrD type ATPase); APG89516.1 (HTH-type transcriptional repressor YvoA); glmS (Glucosamine--fructose-6-phosphate aminotransferase); nagA (N-acetylglucosamine-6-phosphate deacetylase NagA) -> Mixed, incl. GlmS/AgaS, SIS domain 1, and UbiC transcription regulator-associated
glmU (Glucosamine-1-phosphate N-acetyltransferase); glmS-2 (Glucosamine--fructose-6-phosphate aminotransferase); APG91035.1 (Acetyltransferase); APG91036.1 (Transmembrane protein); glmM (Phosphoglucosamine mutase) -> Developmental process, and GlmS/AgaS, SIS domain 1
aglA (Alpha-glucosidase AglA); aglA-2 (Alpha-glucosidase AglA); arcD (Amino acid/polyamine transporter I); arcD-2 (Arginine/ornithine antiporter); abg (Beta-glucosidase Abg) -> Alpha-amylase domain, and Amino acid antiporter
dnaA (Chromosomal replication initiator protein DnaA); dnaB (Replicative DNA helicase DnaB); recJ (single-stranded-DNA-specific exonuclease RecJ); recG (ATP-dependent DNA helicase RecG); dnaG (DNA primase DnaG) -> Primosome, and DHHA1 domain
APG89845.1 (Extracellular amino acid solute-binding protein); hipO (Hippurate hydrolase HipO); occM (Octopine transport system permease protein OccM); hisQ (Histidine transport system permease HisQ); APG89883.1 (ABC transporter, periplasmic amino acid-binding protein); aotP (Arginine/ornithine transport ATP-binding protein AotP); APG89885.1 (HTH-type transcriptional regulator, TetR family); aspC-2 (Aspartate aminotransferase AspC); APG89888.1 (Hypothetical protein); APG89914.1 (Amino acid ABC transporter substrate-binding protein); proV (ABC glycine betaine/L-proline transporter, ATPase subunit); proW (Glycine betaine transport system permease protein opuAB); prox (Glycine betaine-binding periplasmic protein Flags: Precursor); APG90065.1 (Proline racemase); APG90066.1 (Oxidoreductase YjmC); APG90067.1 (Hypothetical protein); opuA (Glycine betaine transport ATP-binding protein OpuAA); proW-2 (Glycine betaine/L-proline transport system permease ProW); APG90070.1 (Glycine betaine/L-proline ABC transporter, substrate-binding protein); APG90424.1 (Amino acid ABC-transporter permease protein); proW-3 (Glycine betaine/L-proline transport system permease ProW); APG90669.1 (Nucleoside-diphosphate-sugar epimerase); aapP (General L-amino acid transport ATP-binding protein AapP); aapM (General L-amino acid transport system permease protein AapM); aapQ (General L-amino acid transport system permease protein AapQ); aapJ (General L-amino acid-binding periplasmic protein AapJ); APG90909.1 (Hypothetical protein); hisJ (Histidine-binding periplasmic protein HisJ); nocM (Nopaline transport system permease protein NocM); APG91485.1 (ABC transporter substrate-binding protein); opuA-2 (Glycine betaine transport ATP-binding protein OpuAA); APG91789.1 (LuxR family transcriptional regulator); APG91794.1 (Short chain dehydrogenase/reductase family oxidoreductase); APG91974.1 (Proline/glycine betaine ABC transporter, substrate-binding protein); opuA-3 (Glycine betaine transport system permease protein OpuAB); proV-2 (Glycine betaine/L-proline ABC transporter ATP-binding protein); APG92205.1 (Amino acid ABC transporter substrate-binding protein); APG92206.1 (Glutamate/glutamine/aspartate/asparagine transport system permease pro); APG92207.1 (Glutamate transport membrane-spanning protein); APG92208.1 (Glutamate/glutamine/aspartate/asparagine ABC transporter, ATP-binding ); dgdA (2,2-dialkylglycine decarboxylase); hutC (Histidine utilization repressor); hutF (Formiminoglutamate deiminase); APG92329.1 (ABC transporter substrate-binding protein); proW-4 (Glycine betaine/L-proline transport system permease ProW); proV-3 (Glycine betaine/L-proline ABC transporter ATP-binding protein); hutH (Histidine ammonia-lyase HutH); APG92333.1 (Hypothetical protein); proW-5 (Glycine betaine/L-proline transport system permease protein proW); proW-6 (Glycine betaine/L-proline transport system permease protein ProW); proV-4 (Glycine betaine/proline ABC transporter (ATP-binding protein)); proX (Glycine betaine-binding periplasmic protein Flags: Precursor); APG92496.1 (Amidohydrolase); APG92512.1 (N-formylglutamate amidohydrolase); APG92840.1 (Amino-acid permease protein YxeN); hisJ-2 (Histidine-binding protein HisJ); APG92907.1 (Extracellular solute-binding protein, family 3); APG92908.1 (Amino acid ABC transporter permease); tcyC (L-cystine import ATP-binding protein TcyC) -> Mixed, incl. ATP-binding cassette (ABC) transporter complex, and Modified amino acid transmembrane transporter activity
APG89914.1 (Amino acid ABC transporter substrate-binding protein); proV (ABC glycine betaine/L-proline transporter, ATPase subunit); proW (Glycine betaine transport system permease protein opuAB); prox (Glycine betaine-binding periplasmic protein Flags: Precursor); APG90065.1 (Proline racemase); APG90066.1 (Oxidoreductase YjmC); APG90067.1 (Hypothetical protein); opuA (Glycine betaine transport ATP-binding protein OpuAA); proW-2 (Glycine betaine/L-proline transport system permease ProW); APG90070.1 (Glycine betaine/L-proline ABC transporter, substrate-binding protein); APG90424.1 (Amino acid ABC-transporter permease protein); proW-3 (Glycine betaine/L-proline transport system permease ProW); APG91485.1 (ABC transporter substrate-binding protein); opuA-2 (Glycine betaine transport ATP-binding protein OpuAA); APG91974.1 (Proline/glycine betaine ABC transporter, substrate-binding protein); opuA-3 (Glycine betaine transport system permease protein OpuAB); proV-2 (Glycine betaine/L-proline ABC transporter ATP-binding protein); dgdA (2,2-dialkylglycine decarboxylase); hutC (Histidine utilization repressor); hutF (Formiminoglutamate deiminase); APG92329.1 (ABC transporter substrate-binding protein); proW-4 (Glycine betaine/L-proline transport system permease ProW); proV-3 (Glycine betaine/L-proline ABC transporter ATP-binding protein); hutH (Histidine ammonia-lyase HutH); APG92333.1 (Hypothetical protein); proW-5 (Glycine betaine/L-proline transport system permease protein proW); proW-6 (Glycine betaine/L-proline transport system permease protein ProW); proV-4 (Glycine betaine/proline ABC transporter (ATP-binding protein)); proX (Glycine betaine-binding periplasmic protein Flags: Precursor); APG92496.1 (Amidohydrolase); APG92512.1 (N-formylglutamate amidohydrolase) -> Mixed, incl. ABC-type glycine betaine transport system, substrate-binding domain, and Amine transmembrane transporter activity
APG89914.1 (Amino acid ABC transporter substrate-binding protein); proV (ABC glycine betaine/L-proline transporter, ATPase subunit); proW (Glycine betaine transport system permease protein opuAB); prox (Glycine betaine-binding periplasmic protein Flags: Precursor); APG90065.1 (Proline racemase); APG90066.1 (Oxidoreductase YjmC); APG90067.1 (Hypothetical protein); opuA (Glycine betaine transport ATP-binding protein OpuAA); proW-2 (Glycine betaine/L-proline transport system permease ProW); APG90070.1 (Glycine betaine/L-proline ABC transporter, substrate-binding protein); APG90424.1 (Amino acid ABC-transporter permease protein); proW-3 (Glycine betaine/L-proline transport system permease ProW); APG91485.1 (ABC transporter substrate-binding protein); opuA-2 (Glycine betaine transport ATP-binding protein OpuAA); APG91974.1 (Proline/glycine betaine ABC transporter, substrate-binding protein); opuA-3 (Glycine betaine transport system permease protein OpuAB); proV-2 (Glycine betaine/L-proline ABC transporter ATP-binding protein); APG92329.1 (ABC transporter substrate-binding protein); proW-4 (Glycine betaine/L-proline transport system permease ProW); proV-3 (Glycine betaine/L-proline ABC transporter ATP-binding protein); proW-5 (Glycine betaine/L-proline transport system permease protein proW); proW-6 (Glycine betaine/L-proline transport system permease protein ProW); proV-4 (Glycine betaine/proline ABC transporter (ATP-binding protein)); proX (Glycine betaine-binding periplasmic protein Flags: Precursor) -> ABC-type glycine betaine transport system, substrate-binding domain, and Amine transmembrane transporter activity
